Adenosylcobalamin biosynthesis in Mycolicibacterium canariasense

Class: Cofactor biosynthesis. Proteins placed by automatic annotation (unreviewed entries).

Sub-pathway: cob(II)yrinate a,c-diamide from precorrin-2 (aerobic route)
Step 9 of 10: hydrogenobyrinic acid a,c-diamide synthase (glutamine-hydrolyzing) (EC 6.3.5.9). Genes: cobB (RMCC_2248, A0A117I9S8)
  hydrogenobyrinate + 2 L-glutamine + 2 ATP + 2 H2O = hydrogenobyrinate a,c-diamide + 2 L-glutamate + 2 ADP + 2 phosphate + 2 H(+) [RHEA:12544]

Sub-pathway: adenosylcobalamin from cob(II)yrinate a,c-diamide
Step 2 of 7: corrinoid adenosyltransferase (EC 2.5.1.17). Genes: RMCC_5139 (A0A100WGN6)
  2 cob(II)alamin + reduced [electron-transfer flavoprotein] + 2 ATP = 2 adenosylcob(III)alamin + 2 triphosphate + oxidized [electron-transfer flavoprotein] + 3 H(+) [RHEA:28671]
  2 cob(II)yrinate a,c diamide + reduced [electron-transfer flavoprotein] + 2 ATP = 2 adenosylcob(III)yrinate a,c-diamide + 2 triphosphate + oxidized [electron-transfer flavoprotein] + 3 H(+) [RHEA:11528]
Step 5 of 7: adenosylcobinamide-phosphate guanylyltransferase (EC 2.7.7.62); adenosylcobinamide kinase (EC 2.7.1.156). Genes: RMCC_0260 (A0A100W862)
  adenosylcob(III)inamide phosphate + GTP + H(+) = adenosylcob(III)inamide-GDP + diphosphate [RHEA:22712]
  adenosylcob(III)inamide + ATP = adenosylcob(III)inamide phosphate + ADP + H(+) [RHEA:15769]
  adenosylcob(III)inamide + GTP = adenosylcob(III)inamide phosphate + GDP + H(+) [RHEA:15765]
Step 7 of 7: adenosylcobinamide-GDP ribazoletransferase (EC 2.7.8.26). Genes: cobS (RMCC_0258, A0A100W7Q4)
  alpha-ribazole 5'-phosphate + adenosylcob(III)inamide-GDP = adenosylcob(III)alamin 5'-phosphate + GMP + H(+) [RHEA:23560]
  alpha-ribazole + adenosylcob(III)inamide-GDP = adenosylcob(III)alamin + GMP + H(+) [RHEA:16049]

Not placed at a step:
Other members. Genes: cobQ (RMCC_2229, A0A100WC55), RMCC_2987 (A0A100WD60), RMCC_2991 (A0A100WDA3), RMCC_2990 (A0A100WDL9), RMCC_2989 (A0A100WDU0), cobD (RMCC_0208, A0A117I8H6), RMCC_2986 (A0A124E287)
